One subsystem of EMBL GEMs Bifidobacterium bombi DSM 19703, a genome-scale metabolic model of Bifidobacterium bombi DSM 19703: 3 reactions and 3 genes.
The model file names no subsystems; reactions are grouped by the subsystem or pathway that their identifiers have in BiGG, VMH, KEGG or MetaCyc, so a group may be only a fragment of its pathway.

- H2O + Diphosphate => H+ + 2 Phosphate in the cytosol. Inorganic diphosphatase (EC 3.6.1.1), encoded by WP_044086832.1 or WP_044087016.1.
- H2O + Inorganic triphosphate => H+ + Phosphate + Diphosphate in the cytosol. Inorganic triphosphatase (EC 3.6.1.25), encoded by WP_044086832.1.
- CO2 + H2O + Phosphoenolpyruvate => H+ + Oxaloacetate + Phosphate in the cytosol. Phosphoenolpyruvate carboxylase (EC 4.1.1.31), encoded by WP_081867409.1.

Subsystem: Anaplerotic Reactions